A KEGG organism pathway
Organism: Cercospora beticola (Eukaryotes > Fungi > Ascomycetes > Dothideomycetes)
Genes are placed on KEGG's reference pathway by orthology. The organism may not use every step.

Reaction sequence 1
(1) D-Fructose 6-phosphate => D-Glucosamine 6-phosphate. L-Glutamine + D-Fructose 6-phosphate <=> L-Glutamate + D-Glucosamine 6-phosphate (R00768, EC 2.6.1.16). Catalysed by glutamine---fructose-6-phosphate transaminase (isomerizing): CB0940_11236.
(2) D-Glucosamine 6-phosphate => N-Acetyl-D-glucosamine 6-phosphate. Acetyl-CoA + D-Glucosamine 6-phosphate <=> CoA + N-Acetyl-D-glucosamine 6-phosphate (R02058, EC 2.3.1.4). Catalysed by glucosamine-phosphate N-acetyltransferase: CB0940_02015.
(3) N-Acetyl-D-glucosamine 6-phosphate <=> N-Acetyl-alpha-D-glucosamine 1-phosphate (R08193, EC 5.4.2.3). Catalysed by phosphoacetylglucosamine mutase: CB0940_06422.
(4) N-Acetyl-alpha-D-glucosamine 1-phosphate => UDP-N-acetyl-alpha-D-glucosamine. UTP + N-Acetyl-alpha-D-glucosamine 1-phosphate <=> Diphosphate + UDP-N-acetyl-alpha-D-glucosamine (R00416, EC 2.7.7.23). Catalysed by UDP-N-acetylglucosamine/UDP-N-acetylgalactosamine diphosphorylase: CB0940_07856.

Reaction sequence 2
(1) alpha-D-Glucose => alpha-D-Glucose 6-phosphate. ATP + alpha-D-Glucose <=> ADP + alpha-D-Glucose 6-phosphate (R01786, EC 2.7.1.1). Catalysed by hexokinase: CB0940_01841, CB0940_05021, CB0940_06115, CB0940_10439.
(2) alpha-D-Glucose 6-phosphate <=> D-Glucose 1-phosphate. D-Glucose 1-phosphate <=> alpha-D-Glucose 6-phosphate (R00959, EC 5.4.2.2). Catalysed by phosphoglucomutase: CB0940_06301, CB0940_10285.
(3) D-Glucose 1-phosphate <=> UDP-glucose. UTP + D-Glucose 1-phosphate <=> Diphosphate + UDP-glucose (R00289, EC 2.7.7.9). Catalysed by UTP--glucose-1-phosphate uridylyltransferase: CB0940_12021.

Reaction sequence 3
(1) D-Mannose => D-Mannose 6-phosphate. ATP + D-Mannose <=> ADP + D-Mannose 6-phosphate (R01326, EC 2.7.1.1). Catalysed by hexokinase: CB0940_01841, CB0940_05021, CB0940_06115, CB0940_10439.
(2) D-Mannose 6-phosphate <=> D-Mannose 1-phosphate (R01818, EC 5.4.2.8). Catalysed by phosphomannomutase: CB0940_11241.
(3) D-Mannose 1-phosphate <=> GDP-mannose. GTP + D-Mannose 1-phosphate <=> Diphosphate + GDP-mannose (R00885, EC 2.7.7.13). Catalysed by mannose-1-phosphate guanylyltransferase: CB0940_00156, CB0940_08780.

Reaction sequence 4
(1) alpha-D-Galactose => alpha-D-Galactose 1-phosphate. ATP + alpha-D-Galactose <=> ADP + alpha-D-Galactose 1-phosphate (R01092, EC 2.7.1.6). Catalysed by galactokinase: CB0940_06461.
(2) alpha-D-Galactose 1-phosphate <=> UDP-alpha-D-galactose. UDP-glucose + alpha-D-Galactose 1-phosphate <=> D-Glucose 1-phosphate + UDP-alpha-D-galactose (R00955, EC 2.7.7.12). Catalysed by UDPglucose--hexose-1-phosphate uridylyltransferase: CB0940_04735.

Reaction sequence 5
(1) UDP-glucose <=> UDP-alpha-D-galactose (R00291, EC 5.1.3.2). Catalysed by UDP-glucose 4-epimerase: CB0940_07017, CB0940_07525.
(2) UDP-alpha-D-galactose <=> UDP-alpha-D-galactofuranose (R00505, EC 5.4.99.9). Catalysed by UDP-galactopyranose mutase: CB0940_10469.

Further reactions
- N-Acetyl-alpha-D-galactosamine 1-phosphate <=> UDP-N-acetyl-D-galactosamine. UTP + N-Acetyl-alpha-D-galactosamine 1-phosphate <=> Diphosphate + UDP-N-acetyl-D-galactosamine (R10183, EC 2.7.7.83). Catalysed by UDP-N-acetylglucosamine/UDP-N-acetylgalactosamine diphosphorylase: CB0940_07856.
- UDP-glucose => UDP-glucuronate. UDP-glucose + H2O + 2 NAD+ <=> UDP-glucuronate + 2 NADH + 2 H+ (R00286, EC 1.1.1.22). Catalysed by UDPglucose 6-dehydrogenase: CB0940_06920.
- D-Fructose 6-phosphate <=> D-Mannose 6-phosphate. D-Mannose 6-phosphate <=> D-Fructose 6-phosphate (R00772, EC 5.3.1.8). Catalysed by mannose-6-phosphate isomerase: CB0940_01083, CB0940_01961.
- D-Glucosamine 6-phosphate => D-Fructose 6-phosphate. D-Glucosamine 6-phosphate + H2O <=> D-Fructose 6-phosphate + Ammonia (R00765, EC 3.5.99.6). Catalysed by glucosamine-6-phosphate deaminase: CB0940_06117.
- UDP-N-acetyl-alpha-D-glucosamine => Chitin. UDP-N-acetyl-alpha-D-glucosamine + Chitin <=> UDP + Chitin (R02335, EC 2.4.1.16). Catalysed by chitin synthase: CB0940_03195, CB0940_03770, CB0940_03771, CB0940_04053, CB0940_04649, CB0940_11704, CB0940_11749.
- Chitin => N-Acetyl-D-glucosamine. Chitin + H2O <=> N-Acetyl-D-glucosamine + Chitin (R01206, EC 3.2.1.14). Catalysed by chitinase: CB0940_02391, CB0940_05345, CB0940_05574, CB0940_06172, CB0940_09115, CB0940_11390.
- N-Acetyl-D-glucosamine 6-phosphate => D-Glucosamine 6-phosphate. N-Acetyl-D-glucosamine 6-phosphate + H2O <=> D-Glucosamine 6-phosphate + Acetate (R02059, EC 3.5.1.25). Catalysed by N-acetylglucosamine-6-phosphate deacetylase: CB0940_00603, CB0940_06112.
- D-Glucosamine => D-Glucosamine 6-phosphate. ATP + D-Glucosamine <=> ADP + D-Glucosamine 6-phosphate (R01961, EC 2.7.1.1). Catalysed by hexokinase: CB0940_01841, CB0940_05021, CB0940_06115, CB0940_10439.
- Chitin => Chitobiose. Chitin + H2O <=> Chitobiose + Chitin (R02334, EC 3.2.1.14). Catalysed by chitinase: CB0940_02391, CB0940_05345, CB0940_05574, CB0940_06172, CB0940_09115, CB0940_11390.
- Chitobiose => N-Acetyl-D-glucosamine. Chitobiose + H2O <=> 2 N-Acetyl-D-glucosamine (R00022, EC 3.2.1.52). Catalysed by beta-N-acetylhexosaminidase: CB0940_06113; hexosaminidase: CB0940_10554.
- alpha-D-Glucose 6-phosphate <=> beta-D-Fructose 6-phosphate (R02740, EC 5.3.1.9). Catalysed by glucose-6-phosphate isomerase: CB0940_04223.
- alpha-D-Glucose 6-phosphate <=> D-Fructose 6-phosphate (R13199, EC 5.3.1.9). Catalysed by glucose-6-phosphate isomerase: CB0940_04223.
- 1,4-beta-D-Xylan => D-Xylose. D-Xylose + 1,4-beta-D-Xylan <=> 1,4-beta-D-Xylan + H2O (R01433, EC 3.2.1.37). Catalysed by xylan 1,4-beta-xylosidase: CB0940_00824.
- Arabinan => L-Arabinose. Arabinan + H2O <=> Arabinan + L-Arabinose (R01762, EC 3.2.1.55). Catalysed by alpha-L-arabinofuranosidase: CB0940_01926, CB0940_06631; non-reducing end alpha-L-arabinofuranosidase: CB0940_12162.
- D-Fructose => D-Fructose 6-phosphate. ATP + D-Fructose <=> ADP + D-Fructose 6-phosphate (R00760, EC 2.7.1.1). Catalysed by hexokinase: CB0940_01841, CB0940_05021, CB0940_06115, CB0940_10439.

The pathway described above: Amino sugar and nucleotide sugar metabolism - Cercospora beticola
KEGG pathway cbet00520
Class: Metabolism > Glycan biosynthesis and metabolism

Modules complete in this genome
- UDP-Glc biosynthesis, Glc => UDP-Glc (M00549)
- UDP-Gal biosynthesis, Gal => UDP-Gal (M00554)
- UDP-GlcNAc biosynthesis, eukaryotes, Fru-6P => UDP-GlcNAc (M00892)
- UDP-Galf biosynthesis, UDP-Glc => UDP-Galf (M01004)
- GDP-Man biosynthesis, Man => GDP-Man (M01015)
- GDP-Man biosynthesis, Fru-6P => GDP-Man (M01000)
